L-proline biosynthesis in Isoptericola sediminis

Class: Amino-acid biosynthesis. Proteins placed by automatic annotation (unreviewed entries).

Sub-pathway: L-glutamate 5-semialdehyde from L-glutamate
Step 1 of 2: glutamate 5-kinase (EC 2.7.2.11). Genes: proB (HLI28_08995, A0A849JWH7)
  L-glutamate + ATP = L-glutamyl 5-phosphate + ADP [RHEA:14877]
Step 2 of 2: glutamate-5-semialdehyde dehydrogenase (EC 1.2.1.41). Genes: proA (HLI28_08990, A0A849K7D0)
  L-glutamate 5-semialdehyde + phosphate + NADP(+) = L-glutamyl 5-phosphate + NADPH + H(+) [RHEA:19541]

Sub-pathway: L-proline from L-glutamate 5-semialdehyde
Step 1 of 1: pyrroline-5-carboxylate reductase (EC 1.5.1.2). Genes: proC (HLI28_03020, A0A849JV87)
  L-proline + NADP(+) = (S)-1-pyrroline-5-carboxylate + NADPH + 2 H(+) [RHEA:14109]
  L-proline + NAD(+) = (S)-1-pyrroline-5-carboxylate + NADH + 2 H(+) [RHEA:14105]
